Cytoskeleton organisation > microtubular network > microtubule dynamics > cortical microtubule organisation > regulatory protein (CORD)
Lactuca sativa, MapMan bin assignment (PLAZA 5.0)

Identifier: 20.1.5.4.2
Parent bin: Cytoskeleton organisation > microtubular network > microtubule dynamics > cortical microtubule organisation

Genes assigned to this bin (7):
- Lsat_1_v5_gn_8_94621
- Lsat_1_v5_gn_8_157120
- Lsat_1_v5_gn_1_37760
- Lsat_1_v5_gn_3_109761
- Lsat_1_v5_gn_4_5860
- Lsat_1_v5_gn_1_87481
- Lsat_1_v5_gn_5_71201
